Pathway: Bacterial secretion system - Nitrosopumilus sp. K4
KEGG pathway nip03070
Organism: Nitrosopumilus sp. K4 (Prokaryotes > Archaea > Nitrososphaerota > Nitrosopumilus)
Genes are placed on KEGG's reference pathway by orthology. The organism may not use every step.
Class: Environmental Information Processing > Membrane transport

Gram-negative bacteria secrete a wide range of proteins whose functions include biogenesis of organelles, such as pilli and flagella, nutrient acquisition, virulence, and efflux of drugs and other toxins. Six distinct secretion systems have been shown to mediate protein export through the inner and outer membranes of Gram-negative bacteria. These pathways are highly conserved throughout the Gram-negative bacterial species. In Gram-positive bacteria, secreted proteins are commonly translocated across the single membrane by the Sec pathway or the two-arginine (Tat) pathway.

Genes:
* secY (NsoK4_06540): preprotein translocase subunit SecY [K03076]
* ftsY (NsoK4_06570): signal recognition particle-docking protein FtsY [K03110]
* ffh (NsoK4_05700): signal recognition particle protein [K03106; EC 3.6.5.4]
* NsoK4_01475: twin-arginine translocase TatA/TatE family subunit [K03116]
* NsoK4_03675: twin-arginine translocase TatA/TatE family subunit [K03116]
* tatC (NsoK4_03680): twin-arginine translocase subunit TatC [K03118]
* NsoK4_00260: type VI secretion system tube protein Hcp [K11903]
